One subsystem of Path2Models BMID000000141759, a genome-scale metabolic model of Dictyostelium discoideum AX4: 24 reactions and 25 genes.
The model assigns no subsystems; reactions are grouped by the KEGG pathway of their KEGG reaction, so a group may be only a fragment of its pathway. Arrows are two-way because the pipeline did not curate directions.

1. GTP:beta-L-fucose-1-phosphate guanylyltransferase, EC 2.7.7.30
   H(+) + beta-L-fucose 1-phosphate(2-) + GTP <-> diphosphate(3-) + GDP-beta-L-fucose(2-)  (intracellular)
   Genes: fpgt
   KEGG R01951

2. GDP-L-fucose:NADP+ 4-oxidoreductase (3,5-epimerizing), EC 1.1.1.271
   H(+) + GDP-4-dehydro-6-deoxy-alpha-D-mannose(2-) + NADPH <-> GDP-beta-L-fucose(2-) + NADP(+)  (intracellular)
   Genes: DDB_G0270184
   KEGG R05692

3. UTP:alpha-D-glucose-1-phosphate uridylyltransferase, EC 2.7.7.9
   H(+) + diphosphate(3-) + UDP-D-glucose(2-) <-> H(+) + UTP (3-) + alpha-D-glucose 1-phosphate(2-)  (intracellular)
   Genes: ugpB
   KEGG R00289

4. alpha-D-Glucose 1-phosphate 1,6-phosphomutase, EC 5.4.2.10, 5.4.2.2, 5.4.2.5, 5.4.2.6, 5.4.2.8
   alpha-D-glucose 6-phosphate(2-) <-> alpha-D-glucose 1-phosphate(2-)  (intracellular)
   Genes: pgmB or pgmA
   KEGG R00959

5. UDP-glucose:alpha-D-galactose-1-phosphate uridylyltransferase, EC 2.7.7.12
   alpha-D-galactose 1-phosphate(2-) + UDP-D-glucose(2-) <-> alpha-D-glucose 1-phosphate(2-) + UDP-alpha-D-galactose  (intracellular)
   Genes: DDB_G0282525
   KEGG R00955

6. UDP-glucose 4-epimerase, EC 5.1.3.2
   UDP-D-glucose(2-) <-> UDP-alpha-D-galactose  (intracellular)
   Genes: galE
   KEGG R00291

7. UTP:alpha-D-galactose-1-phosphate uridylyltransferase, EC 2.7.7.10
   H(+) + diphosphate(3-) + UDP-alpha-D-galactose <-> H(+) + UTP (3-) + alpha-D-galactose 1-phosphate(2-)  (intracellular)
   Genes: DDB_G0282525
   KEGG R00502

8. ATP:D-galactose 1-phosphotransferase, EC 2.7.1.6
   H(+) + alpha-D-galactose 1-phosphate(2-) + ADP <-> ATP + D-galactopyranose  (intracellular)
   Genes: galK
   KEGG R01092

9. UTP:N-acetyl-alpha-D-glucosamine-1-phosphate uridylyltransferase, EC 2.7.7.23
   H(+) + diphosphate(3-) + UDP-N-acetyl-alpha-D-glucosamine(2-) <-> H(+) + UTP (3-) + N-acetyl-alpha-D-glucosamine 1-phosphate(2-)  (intracellular)
   Genes: uap1
   KEGG R00416

10. GTP:alpha-D-mannose-1-phosphate guanylyltransferase, EC 2.7.7.13
   H(+) + GTP + alpha-D-mannose 1-phosphate(2-) <-> diphosphate(3-) + GDP-alpha-D-mannose  (intracellular)
   Genes: mpgB or mpgA
   KEGG R00885

11. GDP:D-mannose-1-phosphate guanylyltransferase, EC 2.7.7.22
   H(+) + GDP-alpha-D-mannose + phosphate <-> H(+) + GDP(2-) + alpha-D-mannose 1-phosphate(2-)  (intracellular)
   Genes: mpgB or mpgA
   KEGG R00883

12. D-mannose 6-phosphate 1,6-phosphomutase, EC 5.4.2.8
   alpha-D-mannose 1-phosphate(2-) <-> D-mannopyranose 6-phosphate(2-)  (intracellular)
   Genes: pmmA or DDB_G0281789
   KEGG R01818

13. D-mannose-6-phosphate aldose-ketose-isomerase, EC 5.3.1.8
   beta-D-fructofuranose 6-phosphate(2-) <-> D-mannopyranose 6-phosphate(2-)  (intracellular)
   Genes: mpi
   KEGG R00772, R01819

14. ATP:6-deoxy-L-galactose 1-phosphotransferase, EC 2.7.1.52
   H(+) + beta-L-fucose 1-phosphate(2-) + ADP <-> ATP + L-fucose  (intracellular)
   Genes: DDB_G0269678
   KEGG R03161

15. acetyl-CoA:D-glucosamine-6-phosphate N-acetyltransferase, EC 2.3.1.4
   H(+) + CoA + N-acetyl-D-glucosamine 6-phosphate <-> acetyl-CoA(4-) + 2-ammonio-2-deoxy-D-glucopyranose 6-phosphate(1-)  (intracellular)
   Genes: gna1
   KEGG R02058

16. L-glutamine:D-fructose-6-phosphate isomerase (deaminating), EC 2.6.1.16
   L-glutamine zwitterion + beta-D-fructofuranose 6-phosphate(2-) <-> 2-ammonio-2-deoxy-D-glucopyranose 6-phosphate(1-) + L-glutamate  (intracellular)
   Genes: DDB_G0286603 or gnpda1
   KEGG R00768

17. D-glucosamine-6-phosphate aminohydrolase (ketol isomerizing), EC 3.5.99.6
   H2O + 2-ammonio-2-deoxy-D-glucopyranose 6-phosphate(1-) <-> NH4(+) + beta-D-fructofuranose 6-phosphate(2-)  (intracellular)
   Genes: gnpda1 or DDB_G0286603
   KEGG R00765

18. alpha-D-Glucose 6-phosphate ketol-isomerase, EC 5.3.1.9
   beta-D-fructofuranose 6-phosphate(2-) <-> alpha-D-glucose 6-phosphate(2-)  (intracellular)
   Genes: gpi
   KEGG R02740

19. ATP:alpha-D-glucose 6-phosphotransferase, EC 2.7.1.1, 2.7.1.2
   H(+) + alpha-D-glucose 6-phosphate(2-) + ADP <-> ATP + alpha-D-glucose  (intracellular)
   Genes: DDB_G0281523
   KEGG R01786

20. Polyphosphate:D-glucose 6-phosphotransferase, EC 2.7.1.63
   an oligophosphate + alpha-D-glucose <-> an oligophosphate + alpha-D-glucose 6-phosphate(2-)  (intracellular)
   Genes: DDB_G0281523
   KEGG R02189

21. ATP:D-fructose 6-phosphotransferase, EC 2.7.1.1, 2.7.1.4
   H(+) + ADP + beta-D-fructofuranose 6-phosphate(2-) <-> beta-D-fructofuranose + ATP  (intracellular)
   Genes: DDB_G0281705
   KEGG R00760, R00867

22. N-Acetyl-D-glucosamine-6-phosphate amidohydrolase, EC 3.5.1.25
   H2O + N-acetyl-D-glucosamine 6-phosphate <-> acetate + 2-ammonio-2-deoxy-D-glucopyranose 6-phosphate(1-)  (intracellular)
   Genes: gna1
   KEGG R02059

23. NADH:ferricytochrome-b5 oxidoreductase, EC 1.6.2.2
   2 ferrocytochrome b5 + NAD(+) <-> NADH(2-) + 2 ferricytochrome b5  (intracellular)
   Genes: cyb5r1
   KEGG R00100

24. chitobiose N-acetylglucosaminohydrolase, EC 3.2.1.52
   N,N'-diacetylchitobiose + H2O <-> 2 N-acetyl-D-glucosamine  (intracellular)
   Genes: nagB or nagA or nagD
   KEGG R00022, R06141

Subsystem: Amino sugar and nucleotide sugar metabolism